Pathway: Novobiocin biosynthesis - Enterocloster clostridioformis
KEGG pathway eclf00401
Organism: Enterocloster clostridioformis (Prokaryotes > Bacteria > Clostridia > Enterocloster)
Genes are placed on KEGG's reference pathway by orthology. The organism may not use every step.
Only part of this genome's gene assignments is listed here.
Class: Metabolism > Biosynthesis of other secondary metabolites

Reactions:
- L-Tyrosine <=> 3-(4-Hydroxyphenyl)pyruvate. L-Tyrosine + 2-Oxoglutarate <=> 3-(4-Hydroxyphenyl)pyruvate + L-Glutamate (R00734, EC 2.6.1.1, 2.6.1.9). Catalysed by histidinol-phosphate aminotransferase: hisC (QMP25_11590), hisC (QMP25_18585); aspartate aminotransferase: QMP25_11595.
